One subsystem of 1071947.4 (emmamglass/ProbioticsAndWomensHealth), a genome-scale metabolic model of Pasteurella oralis: 38 reactions.
The model file names no subsystems; reactions are grouped by the subsystem or pathway that their identifiers have in BiGG, VMH, KEGG or MetaCyc, so a group may be only a fragment of its pathway.

1. Chloride/Proton Antiport
   2 Cl- [extracellular] + H+ [extracellular] <-> H+ [cytosol] + 2 Cl- [cytosol]

2. manganese transport in via permease (no H+)
   Mn2+ [extracellular] <-> Mn2+ [cytosol]

3. Pantothenate transport via diffusion (extracellular to periplasm)
   PAN [extracellular] <-> PAN [cytosol]

4. L-tyrosine transport via diffusion (extracellular to periplasm)
   L-Tyrosine [extracellular] <-> L-Tyrosine [cytosol]

5. Cotransport of L-methionine and H+
   2 L-Methionine [extracellular] + 2 H+ [extracellular] <-> 2 L-Methionine [cytosol] + 2 H+ [cytosol]

6. Nonpolar-Amino-Acid-Transporting Atpase, EC 3.6.3.22
   L-Valine [extracellular] + H2O [extracellular] + ATP [cytosol] -> ADP [cytosol] + Phosphate [cytosol] + H+ [cytosol] + L-Valine [cytosol]

7. calcium / sodium antiporter (1:1)
   Ca2+ [extracellular] + Na+ [extracellular] <-> Ca2+ [cytosol] + Na+ [cytosol]

8. Light_rxn_1
   2 NADPH [cytosol] + O2 [cytosol] + 14 H+ [cytosol] -> 2 H2O [extracellular] + 2 NADP [cytosol] + 12 H+ [extracellular]

9. deoxyuridine transport via diffusion (extracellular to periplasm)
   Deoxyuridine [extracellular] <-> Deoxyuridine [cytosol]

10. Nicotinamide Transport
   Nicotinamide [extracellular] <-> Nicotinamide [cytosol]

11. Vitamin B6 Transport (Plasma Membrane)
   Pyridoxol [extracellular] <-> Pyridoxol [cytosol]

12. Cotransport of L-phenylalanine and H+
   2 L-Phenylalanine [extracellular] + 2 H+ [extracellular] <-> 2 L-Phenylalanine [cytosol] + 2 H+ [cytosol]

13. Thiamine transport via diffusion (extracellular to periplasm)
   Thiamin [extracellular] <-> Thiamin [cytosol]

14. magnesium transport in/out via permease (no H+), EC 1.A.35.-.-
   Mg [extracellular] <-> Mg [cytosol]

15. Trans-Rxnavi-26433.Ce.Brachyexp.2-Deoxyribose_2-Deoxyribose
   Thyminose [extracellular] <-> Thyminose [cytosol]

16. cobalt (Co+2) transport out via proton antiport (periplasm)
   Co2+ [extracellular] + H+ [extracellular] <-> H+ [cytosol] + Co2+ [cytosol]

17. Light_rxn_2
   3 Phosphate [extracellular] + 3 ADP [cytosol] + 14 H+ [extracellular] <-> 3 H2O [cytosol] + 3 ATP [cytosol] + 11 H+ [cytosol]

18. inosine transport via diffusion (extracellular to periplasm)
   Inosine [extracellular] <-> Inosine [cytosol]

19. Biotin ABC transporter
   BIOT [extracellular] + H2O [extracellular] + ATP [cytosol] -> ADP [cytosol] + Phosphate [cytosol] + H+ [cytosol] + BIOT [cytosol]

20. Cotransport of L-leucine and H+
   2 H+ [extracellular] + 2 L-Leucine [extracellular] <-> 2 H+ [cytosol] + 2 L-Leucine [cytosol]

21. -
   L-Glutamate [extracellular] + L-Proline [extracellular] <-> L-Glutamate [cytosol] + L-Proline [cytosol]

22. sulfate transport via sodium symport
   Sulfate [extracellular] + 2 Na+ [extracellular] <-> Sulfate [cytosol] + 2 Na+ [cytosol]

23. sulfate transport in via proton symport, EC 2.A.53.-.-
   Sulfate [extracellular] + H+ [extracellular] <-> Sulfate [cytosol] + H+ [cytosol]

24. Nonpolar-Amino-Acid-Transporting Atpase, EC 3.6.3.22
   H2O [extracellular] + ATP [cytosol] + L-Tryptophan [extracellular] -> ADP [cytosol] + Phosphate [cytosol] + L-Tryptophan [cytosol] + H+ [cytosol]

25. Riboflavin permease
   Riboflavin [extracellular] <-> Riboflavin [cytosol]

26. Folate Transport (Plasma Membrane)
   Folate [extracellular] <-> Folate [cytosol]

27. Monosaccharide-Transporting Atpase, EC 3.6.3.17
   Thyminose [extracellular] + H2O [extracellular] + ATP [cytosol] -> ADP [cytosol] + Phosphate [cytosol] + H+ [cytosol] + Thyminose [cytosol]

28. Cotransport of L-histidine and H+
   2 H+ [extracellular] + 2 L-Histidine [extracellular] <-> 2 H+ [cytosol] + 2 L-Histidine [cytosol]

29. Aspartate transport via proton symport (2 H) (periplasm)
   L-Aspartate [extracellular] + 2 H+ [extracellular] <-> L-Aspartate [cytosol] + 2 H+ [cytosol]

30. Trans-Rxnbwi-115362.Ce.Maizeexp.Asn_Asn
   L-Asparagine [extracellular] <-> L-Asparagine [cytosol]

31. sodium independent glutamine/arginine exchange
   L-Arginine [extracellular] + L-Glutamine [extracellular] <-> L-Arginine [cytosol] + L-Glutamine [cytosol]

32. L-Isoleucine Transport In Via Sodium Symport
   L-Isoleucine [extracellular] + Na+ [extracellular] <-> L-Isoleucine [cytosol] + Na+ [cytosol]

33. Cotransport of L-glycine and H+
   2 Glycine [extracellular] + 2 H+ [extracellular] <-> 2 Glycine [cytosol] + 2 H+ [cytosol]

34. Cotransport of L-cysteine and H+
   2 H+ [extracellular] + 2 L-Cysteine [extracellular] <-> 2 H+ [cytosol] + 2 L-Cysteine [cytosol]

35. L-Lysine Transport Out Via Proton Antiport Reversible
   L-Lysine [extracellular] + H+ [extracellular] <-> L-Lysine [cytosol] + H+ [cytosol]

36. Trans-Rxnbwi-115637.Ce.Maizeexp.Thr_Thr
   H+ [extracellular] + L-Threonine [extracellular] <-> H+ [cytosol] + L-Threonine [cytosol]

37. Cotransport of L-alanine and H+
   2 L-Alanine [extracellular] + 2 H+ [extracellular] <-> 2 L-Alanine [cytosol] + 2 H+ [cytosol]

38. Cotransport of L-serine and H+
   2 L-Serine [extracellular] + 2 H+ [extracellular] <-> 2 L-Serine [cytosol] + 2 H+ [cytosol]

Subsystem: Transport